A KEGG organism pathway
Organism: Mycolicibacterium fluoranthenivorans (Prokaryotes > Bacteria > Actinomycetota > Mycolicibacterium)
The steps and any description are KEGG's general ones. This genome's genes are matched to them by orthology.
Only part of this genome's gene assignments is listed here.

[Genes]
- ligA (HZU40_15335): DNA ligase (NAD+) [K01972; EC 6.5.1.2]
- dnaE (HZU40_18970): DNA polymerase III subunit alpha [K02337; EC 2.7.7.7]
- dnaN (HZU40_03400): DNA polymerase III subunit beta [K02338; EC 2.7.7.7]
- HZU40_25645: DNA polymerase III subunit delta [K02340; EC 2.7.7.7]
- pcrA (HZU40_30510): DNA helicase PcrA [K03657; EC 5.6.2.4]

Name of this pathway: Mismatch repair - Mycolicibacterium fluoranthenivorans
KEGG pathway mflu03430
Class: Genetic Information Processing > Replication and repair
